Selenocompound metabolism in Yersinia aleksiciae
Subsystem of 263819.5 (emmamglass/ProbioticsAndWomensHealth), a genome-scale metabolic model of Yersinia aleksiciae. It holds 10 reactions and 31 genes.
The model file names no subsystems; reactions are grouped by the subsystem or pathway that their identifiers have in BiGG, VMH, KEGG or MetaCyc, so a group may be only a fragment of its pathway.
Identifiers like rpt:Rpal_0824 are KEGG genes, often of other species, which seem to stand in for this genome's matching genes.

reaction | equation | compartment | EC | gene rule | PMID
ATP:selenate adenylyltransferase | Selenate + ATP <=> PPi + Adenylylselenate | cytosol | 2.7.7.4 | rpt:Rpal_0824 or lse:F1C12_08755 or yak:ACZ76_12910 or mio:AOA12_02145 or rpe:RPE_1761 or alus:STSP2_00020 or rav:AAT18_16130 or nio:NITINOP_1277 or ksc:CD178_02331 or maqu:Maq22A_c18930 or mtea:DK419_27425 or ymo:HRD69_09565 | -
Hydrogen selenide:NADP+ oxidoreductase | Selenite + 3 NADPH + 4 H+ <=> Selenide + 3 H2O + 3 NADP | cytosol | 1.8.1.-, 1.8.1.9 | yak:ACZ76_16445 or goc:CXX93_12790 or sali:L593_11230 or hdl:HALDL1_09755 or ipo:Ilyop_2474 or myv:G155_14230 or chy:CHY_0560 | -
Selenide,Water Dikinase | H2O + ATP + Selenide <=> Selenophosphate + Phosphate + AMP + H+ | cytosol | 2.7.9.3 | spiu:SPICUR_01395 or ymo:HRD69_14965 | -
Selenocysteine synthase | L-Seryl-tRNA(Sec) + Selenophosphate <=> L-Selenocysteinyl-tRNA(Sec) + Phosphate + 2 H+ | cytosol | 2.9.1.1 | yak:ACZ76_08715 or yak:ACZ76_06770 | -
methaneselenol:NADP+ oxidoreductase | Methylselenic acid + 2 NADPH + 3 H+ <=> Methaneselenol + 2 H2O + 2 NADP | cytosol | 1.8.1.9 | yak:ACZ76_16445 or goc:CXX93_12790 or sali:L593_11230 or hdl:HALDL1_09755 or ipo:Ilyop_2474 or myv:G155_14230 or chy:CHY_0560 | -
Se-methyl-L-selenocysteine methaneselenol-lyase (deaminating; pyruvate-forming) | H2O + Se-Methylselenocysteine <=> NH3 + Pyruvate + Methaneselenol | cytosol | 4.4.1.16 | yak:ACZ76_16220 | -
Selenocystathionine L-homocysteine-lyase (deaminating) | H2O + Selenocystathionine <=> NH3 + Pyruvate + Selenohomocysteine | cytosol | 4.4.1.8 | yak:ACZ76_06140 or ymo:HRD69_15560 | -
5-methyltetrahydropteroyltri-L-glutamate:L-selenohomocysteine Se-methyltransferase | Selenohomocysteine + 5-Methyltetrahydropteroyltri-L-glutamate <=> Tetrahydropteroyltri-L-glutamate + Selenomethionine | cytosol | 2.1.1.13, 2.1.1.14 | yak:ACZ76_10475 or daa:AKL17_2636 or yak:ACZ76_07320 | -
Selenomethionine methanethiol-lyase (deaminating) | Selenomethionine + H2O <=> Methaneselenol + NH3 + 2-Oxobutyrate | cytosol | 4.4.1.1, 4.4.1.11 | yak:ACZ76_16220 or cbi:CLJ_B0032 | -
O-phosphorylhomoserine phosphate-lyase (adding selenocysteine) | O-Phosphorylhomoserine + Selenocysteine <=> Phosphate + Selenocystathionine | cytosol | 2.5.1.48 | yak:ACZ76_09670 | -

Genes: rpt:Rpal_0824, lse:F1C12_08755, yak:ACZ76_12910, mio:AOA12_02145, rpe:RPE_1761, alus:STSP2_00020, rav:AAT18_16130, nio:NITINOP_1277, ksc:CD178_02331, maqu:Maq22A_c18930, mtea:DK419_27425, ymo:HRD69_09565, yak:ACZ76_16445, goc:CXX93_12790, sali:L593_11230, hdl:HALDL1_09755, ipo:Ilyop_2474, myv:G155_14230, chy:CHY_0560, spiu:SPICUR_01395, ymo:HRD69_14965, yak:ACZ76_16220, cbi:CLJ_B0032, yak:ACZ76_10475, daa:AKL17_2636, yak:ACZ76_07320, yak:ACZ76_08715, yak:ACZ76_06770, yak:ACZ76_09670, yak:ACZ76_06140, ymo:HRD69_15560